KBase model GCF_000012225.1: Phenylalanine metabolism
Organism: Aster yellows witches'-broom phytoplasma AYWB
4 reactions.
The model file names no subsystems; reactions are grouped by the subsystem or pathway that their identifiers have in BiGG, VMH, KEGG or MetaCyc, so a group may be only a fragment of its pathway.

1. 4-hydroxy-2-oxopentanoate pyruvate-lyase (acetaldehyde-forming) (rxn00540_c0), EC 4.1.3.39
   Pyruvate + Acetaldehyde → 4-Hydroxy-2-oxovalerate  (cytosol)

2. 2-oxopent-4-enoate hydratase (rxn01893_c0), EC 4.2.1.80
   4-Hydroxy-2-oxovalerate → H2O + Oxopent-4-enoate  (cytosol)

3. rxn00970 (rxn00970_c0)
   NADH + Acetate + 2 H+ + 4-Hydroxybenzoate → 2 H2O + NAD + 4-Coumarate  (cytosol)

4. L-phenylalanine:NAD+ oxidoreductase (deaminating) (rxn00487_c0), EC 1.4.1.20
   NADH + NH3 + H+ + Phenylpyruvate → H2O + NAD + L-Phenylalanine  (cytosol)